Organism: Punica granatum
Source: MapMan bin assignment (PLAZA 5.0)

Genes assigned to this bin (6):
PGR122G0005, PGR142G3226, PGR044G2523, PGR119G0407, PGR042G2994, PGR119G0229

MapMan bin: Solute transport > carrier-mediated transport > VIT family > iron cation transporter (VTL)
Identifier: 24.2.12.3
Parent bin: Solute transport > carrier-mediated transport > VIT family
